Pathway: Neuroactive ligand signaling - Aotus nancymaae (Ma's night monkey)
KEGG pathway anan04082
Organism: Aotus nancymaae (Ma's night monkey) (Eukaryotes > Animals > Mammals > Primates)
Projected from a reference pathway through KEGG orthologs, so not all of it need apply to this organism.
Class: Environmental Information Processing > Signaling molecules and interaction

Interactions and regulation (reference wiring, genes placed by orthology):
  L-Glutamate is linked to GRM1/GRM5, GRM2 group (GRM2, GRM4, GRM6, GRM7, GRM8, 105723316 [GRM3]), GRIN3A group (GRIN3A, GRIN3B, GRIN1, GRIN2A, GRIN2B, GRIN2C, GRIN2D), GRIA1 group (GRIA1, GRIA2, GRIA3, GRIA4), GRIK1 group (GRIK1, GRIK2, GRIK3, GRIK4, GRIK5) and SLC1A1 group (SLC1A1, SLC1A2, SLC1A3, SLC1A6, SLC1A7) (relation type not given).
  GRM1/GRM5 activates 105725245 [GNAQ] and 105727565 [GNAS]/105727567 [GNAS].
  105725245 [GNAQ] activates PLCB1 group (PLCB1, PLCB4, PLCB2, PLCB3).
  PLCB1 group is linked to PRKCA/PRKCB/PRKCG via Diacylglycerol.
  105727565 [GNAS]/105727567 [GNAS] activates ADCY1 group (ADCY1, ADCY2, ADCY3, ADCY5, ADCY6, ADCY7, ADCY8, ADCY9, ADCY4).
  ADCY1 group is linked to PRKACB group (PRKACB, PRKACG, PRKACA, 105718960 [PKA], 105731947 [PKA]) via 3',5'-Cyclic AMP.
  GRM2 group activates GNB5 group (GNB5, GNAI1, GNAI2, GNAI3, GNAO1, GNB1, GNB2, GNG3, GNG4, GNG5, GNG10, GNG11, GNGT1, GNGT2, GNG13, GNG12, GNG8, 110567674 [GNG5], 105712010 [GNG10]).
  GNB5 group inhibits ADCY2 group (ADCY1, ADCY2, ADCY3, ADCY5, ADCY6, ADCY7, ADCY8, ADCY9, ADCY4, GABRR2, GABRR1, GABRR3).
  Calcium cation/Sodium cation is linked to GRIN3A group (relation type not given).
  Sodium cation is linked to GRIA1 group (relation type not given).
  L-Adrenaline/L-Noradrenaline is linked to ADRA1D/ADRA1B/ADRA1A, ADRB1/ADRB2, ADRA2A/ADRA2B/ADRA2C and SLC6A2 (relation type not given).
  ADRA1D/ADRA1B/ADRA1A activates GNA11/105725245 [GNAQ].
  GNA11/105725245 [GNAQ] activates PLCB1 group.
  ADRA2A/ADRA2B/ADRA2C activates GNB5 group.
  GNB5 group inhibits ADCY1 group.
  ADRB1/ADRB2 activates 105727565 [GNAS]/105727567 [GNAS].
  L-Adrenaline/L-Noradrenaline is linked to SLC18A1/SLC18A2 (relation type not given).
  Sodium cation/Calcium cation is linked to GRIK1 group (relation type not given).
  L-Glutamate is linked to SLC17A6/SLC17A7/SLC17A8 (relation type not given).
  Histamine is linked to HRH1/105730666 [HRH1], HRH2 and HRH3 (relation type not given).
  HRH3 activates GNB5 group.
  HRH2 activates 105727565 [GNAS]/105727567 [GNAS].
  HRH1/105730666 [HRH1] activates GNA11/105725245 [GNAQ].
  Histamine is linked to SLC18A1/SLC18A2 (relation type not given).
  4-Aminobutanoate is linked to GABBR2/GABBR1, GABRR2 group (GABRR2, GABRR1, GABRR3, GABRA3, GABRA4, GABRA2, GABRA5, GABRA6, GABRA1, GABRB1, GABRB3, GABRB2, GABRD, GABRE, GABRG1, GABRG3, GABRG2, GABRP, GABRQ) and SLC6A1 group (SLC6A1, SLC6A11, SLC6A12, SLC6A13) (relation type not given).
  GABBR2/GABBR1 activates GNB5 group.
  Glycine is linked to GLRA1/GLRB/GLRA3 and SLC6A9/SLC6A5 (relation type not given).
  Cl- is linked to GLRA1/GLRB/GLRA3 (relation type not given).
  4-Aminobutanoate is linked to SLC32A1 (relation type not given).
  ATP/ADP/UTP is linked to P2RY1 group (P2RY1, P2RY2, P2RY4, P2RY11) (relation type not given).
  P2RY1 group activates GNA11/105725245 [GNAQ].
  ATP is linked to P2RY11 (relation type not given).
  P2RY11 activates 105727565 [GNAS]/105727567 [GNAS].
  Acetylcholine is linked to CHRM1/CHRM3/CHRM5, CHRM2/CHRM4 and CHRNA3 group (CHRNA3, CHRNA4, CHRNA7, CHRNB2, CHRNB4, CHRNA6) (relation type not given).
  CHRM2/CHRM4 activates GNB5 group.
  CHRM1/CHRM3/CHRM5 activates GNA11/105725245 [GNAQ].
  Glycine is linked to SLC32A1 (relation type not given).
  ADP/UDP-glucose is linked to P2RY13/P2RY12 (relation type not given).
  P2RY13/P2RY12 activates GNB5 group.
  ATP is linked to P2RX2 group (P2RX2, P2RX3, P2RX4, P2RX5, P2RX6) (relation type not given).
  ATP is linked to ADORA1/ADORA3 (relation type not given).
  ADORA1/ADORA3 activates 105727565 [GNAS]/105727567 [GNAS].
  Adenosine is linked to ADORA2A/ADORA2B (relation type not given).
  ADORA2A/ADORA2B activates GNB5 group.
  Sodium cation/Calcium cation is linked to P2RX2 group (relation type not given).
  ACHE is linked to CHAT via Choline.
  CHAT is linked to SLC18A3 via Acetylcholine.
  Sodium cation/Calcium cation is linked to CHRNA3 group (relation type not given).
  POMC activates MC3R/MC4R.
  MC3R/MC4R activates 105727565 [GNAS]/105727567 [GNAS].
  ATP is linked to SLC17A9 (relation type not given).
  Dopamine is linked to DRD1, DRD5, DRD2/DRD3/DRD4 and SLC6A3 (relation type not given).
  DRD1 activates 105725245 [GNAQ].
  DRD2/DRD3/DRD4 activates GNB5 group.
  GNB5 group inhibits ADCY5.
  DRD5 activates GNAL/105727565 [GNAS]/105727567 [GNAS].
  GNAL/105727565 [GNAS]/105727567 [GNAS] activates ADCY5.
  ADCY5 is linked to PRKACB group via 3',5'-Cyclic AMP.
  Dopamine is linked to SLC18A1/SLC18A2 (relation type not given).
  AGRP inhibits MC3R/MC4R.
  POMC activates OGFR group (OGFR, OGFRL1, OPRD1, OPRK1, OPRL1, OPRM1).
  OGFR group activates GNB5 group.
  PDYN activates OGFR group.
  PENK activates OGFR group.
  TAC4/TAC1 activates TACR1.
  TACR1 activates GNA11/105725245 [GNAQ].
  Serotonin is linked to HTR2B/HTR2C/HTR2A, HTR4/HTR6/HTR7, HTR1D group (HTR1D, HTR1E, HTR1F, HTR1A, HTR1B, HTR5A, 105728134 [HTR5]), HTR3D group (HTR3D, HTR3E, HTR3A, HTR3B, 105721142 [HTR3]) and SLC6A4 (relation type not given).
  HTR1D group activates GNB5 group.
  HTR4/HTR6/HTR7 activates 105727565 [GNAS]/105727567 [GNAS].
  HTR2B/HTR2C/HTR2A activates GNA11/105725245 [GNAQ].
  TAC1 activates TACR2.
  TACR2 activates GNA11/105725245 [GNAQ].
  TAC3/105705276 [TAC3] activates TACR3.
  TACR3 activates GNA11/105725245 [GNAQ].
  Sodium cation is linked to HTR3D group (relation type not given).
  Serotonin is linked to SLC18A1/SLC18A2 (relation type not given).

Genes:
  CHAT (105734592): choline O-acetyltransferase [K00623; EC 2.3.1.6]
  ACHE (105732568): acetylcholinesterase [K01049; EC 3.1.1.7]
  PRKCA (105718208): protein kinase C alpha type isoform X3 [K02677; EC 2.7.11.13]
  CHRM1 (105718667): muscarinic acetylcholine receptor M1 [K04129]
  CHRM2 (105726315): muscarinic acetylcholine receptor M2 [K04130]
  CHRM3 (105711129): muscarinic acetylcholine receptor M3 [K04131]
  CHRM4 (105717329): muscarinic acetylcholine receptor M4 [K04132]
  CHRM5 (105726128): muscarinic acetylcholine receptor M5 [K04133]
  ADRA1A (105705332): adrenergic receptor alpha-1A [K04135]
  ADRA1B (105723186): adrenergic receptor alpha-1B [K04136]
  ADRA1D (105719341): adrenergic receptor alpha-1D [K04137]
  ADRA2A (105715789): adrenergic receptor alpha-2A [K04138]
  ADRA2B (105711879): adrenergic receptor alpha-2B [K04139]
  ADRA2C (105705260): adrenergic receptor alpha-2C [K04140]
  ADRB1 (110569502): adrenergic receptor beta-1 [K04141]
  ADRB2 (105719106): adrenergic receptor beta-2 [K04142]
  DRD1 (105726800): dopamine receptor D1 [K04144]
  DRD2 (105729718): dopamine receptor D2 [K04145]
  DRD3 (105725000): dopamine receptor D3 [K04146]
  DRD4 (105719802): dopamine receptor D4 [K04147]
  105730666: histamine receptor H1 [K04149]
  HRH1 (135268876): histamine H1 receptor [K04149]
  HRH2 (105726803): histamine receptor H2 [K04150]
  HRH3 (105708805): histamine receptor H3 [K04151]
  HTR1D (105708415): 5-hydroxytryptamine receptor 1 [K04153]
  HTR1E (105711506): 5-hydroxytryptamine receptor 1 [K04153]
  HTR1F (105718820): 5-hydroxytryptamine receptor 1 [K04153]
  HTR1A (105723970): 5-hydroxytryptamine receptor 1 [K04153]
  HTR1B (105730574): 5-hydroxytryptamine receptor 1 [K04153]
  HTR2B (105704734): 5-hydroxytryptamine receptor 2B isoform X3 [K04157]
  HTR2C (105716895): 5-hydroxytryptamine receptor 2C [K04157]
  HTR2A (105725931): 5-hydroxytryptamine receptor 2A isoform X1 [K04157]
  HTR4 (105719178): 5-hydroxytryptamine receptor 4 [K04160]
  HTR5A (105712323): 5-hydroxytryptamine receptor 5 [K04161]
  105728134: 5-hydroxytryptamine receptor 5 [K04161]
  HTR6 (105708651): 5-hydroxytryptamine receptor 6 [K04162]
  HTR7 (105718924): 5-hydroxytryptamine receptor 7 [K04163]
  MC3R (105727410): melanocortin 3 receptor [K04201]
  MC4R (105712953): melanocortin 4 receptor [K04202]
  OPRD1 (105708520): delta-type opioid receptor [K04213]
  OPRK1 (105710565): kappa-type opioid receptor [K04214]
  OPRM1 (105717016): mu-type opioid receptor [K04215]
  OPRL1 (105708877): nociceptin receptor [K04216]
  TACR1 (105717134): tachykinin receptor 1 [K04222]
  TACR2 (105716675): tachykinin receptor 2 [K04223]
  TACR3 (105706255): tachykinin receptor 3 [K04224]
  ADORA1 (105722160): adenosine receptor A1 [K04265]
  ADORA2A (105718468): adenosine receptor A2a [K04266]
  ADORA2B (110569112): adenosine receptor A2b [K04267]
  ADORA3 (105727939): adenosine receptor A3 [K04268]
  P2RY2 (105720397): P2Y purinoceptor 2 [K04269]
  P2RY1 (105706637): P2Y purinoceptor 1 [K04270]
  P2RY4 (105722966): P2Y purinoceptor 4 [K04271]
  P2RY12 (105706574): P2Y purinoceptor 12 [K04298]
  PRKACB (105710314): cAMP-dependent protein kinase catalytic subunit beta isoform X1 [K04345; EC 2.7.11.11]
  PRKACG (105718555): LOW QUALITY PROTEIN: cAMP-dependent protein kinase catalytic subunit gamma [K04345; EC 2.7.11.11]
  105718960: protein kinase A [K04345; EC 2.7.11.11]
  PRKACA (105720944): cAMP-dependent protein kinase catalytic subunit alpha isoform X1 [K04345; EC 2.7.11.11]
  105731947: protein kinase A [K04345; EC 2.7.11.11]
  GNG12 (105710373): guanine nucleotide-binding protein G(I)/G(S)/G(O) subunit gamma-12 [K04347]
  GNAO1 (105714057): guanine nucleotide-binding protein G(o) subunit alpha [K04534]
  GNB1 (105727783): guanine nucleotide-binding protein G(I)/G(S)/G(T) subunit beta-1 [K04536]
  GNB2 (105732582): guanine nucleotide-binding protein G(I)/G(S)/G(T) subunit beta-2 [K04537]
  GNB5 (105710008): guanine nucleotide-binding protein subunit beta-5 [K04539]
  GNG3 (105718654): guanine nucleotide-binding protein G(I)/G(S)/G(O) subunit gamma-3 [K04540]
  GNG4 (105722390): guanine nucleotide-binding protein G(I)/G(S)/G(O) subunit gamma-4 [K04541]
  GNG5 (105710285): guanine nucleotide-binding protein G(I)/G(S)/G(O) subunit gamma-5 [K04542]
  110567674: guanine nucleotide-binding protein G(I)/G(S)/G(O) subunit gamma-5-like [K04542]
  GNG8 (110567822): guanine nucleotide-binding protein G(I)/G(S)/G(O) subunit gamma-8 [K04544]
  105712010: guanine nucleotide-binding protein G(I)/G(S)/G(O) subunit gamma-10 [K04545]
  GNG10 (110568560): guanine nucleotide-binding protein G(I)/G(S)/G(O) subunit gamma-10 [K04545]
  GNG11 (105716208): guanine nucleotide-binding protein G(I)/G(S)/G(O) subunit gamma-11 [K04546]
  GNG13 (110569179): guanine nucleotide-binding protein G(I)/G(S)/G(O) subunit gamma-13 [K04547]
  GNGT1 (105716209): guanine nucleotide-binding protein G(T) subunit gamma-T1 [K04548]
  GNGT2 (105716951): guanine nucleotide-binding protein G(I)/G(S)/G(O) subunit gamma-T2 [K04549]
  GRM1 (105717520): metabotropic glutamate receptor 1 [K04603]
  GRM5 (105711929): metabotropic glutamate receptor 5 [K04604]
  GRM2 (105722877): metabotropic glutamate receptor 2 [K04605]
  105723316: metabotropic glutamate receptor 3 isoform X1 [K04606]
  GRM4 (105723489): metabotropic glutamate receptor 4 [K04607]
  GRM6 (105716739): metabotropic glutamate receptor 6 [K04608]
  GRM7 (105730012): metabotropic glutamate receptor 7 [K04609]
  GRM8 (105732091): metabotropic glutamate receptor 8 [K04610]
  GABBR2 (105733375): gamma-aminobutyric acid type B receptor [K04615]
  GABBR1 (105734583): gamma-aminobutyric acid type B receptor [K04615]
  GNAI1 (105726943): guanine nucleotide-binding protein G(i) subunit alpha [K04630]
  GNAI2 (105727720): guanine nucleotide-binding protein G(i) subunit alpha [K04630]
  GNAI3 (105727858): guanine nucleotide-binding protein G(i) subunit alpha [K04630]
  105727565: guanine nucleotide-binding protein G(s) subunit alpha [K04632]
  105727567: guanine nucleotide-binding protein G(s) subunit alpha [K04632]
  GNAL (105729374): guanine nucleotide-binding protein G(olf) subunit alpha [K04633]
  105725245: guanine nucleotide-binding protein G(q) subunit alpha [K04634]
  GNA11 (105706181): guanine nucleotide-binding protein subunit alpha-11 [K04635]
  CHRNA3 (105720874): nicotinic acetylcholine receptor alpha-3 [K04805]
  CHRNA4 (105708836): nicotinic acetylcholine receptor alpha-4 [K04806]
  CHRNA6 (105733589): nicotinic acetylcholine receptor alpha-6 [K04808]
  CHRNA7 (105730958): nicotinic acetylcholine receptor alpha-7 [K04809]
  CHRNB2 (105733721): nicotinic acetylcholine receptor beta-2 [K04813]
  CHRNB4 (105710504): nicotinic acetylcholine receptor beta-4 [K04815]
  HTR3D (105717741): 5-hydroxytryptamine receptor 3 [K04819]
  105721142: 5-hydroxytryptamine receptor 3 [K04819]
  HTR3E (105721148): 5-hydroxytryptamine receptor 3 [K04819]
  HTR3A (105729715): 5-hydroxytryptamine receptor 3 [K04819]
  HTR3B (105729717): 5-hydroxytryptamine receptor 3 [K04819]
  SLC6A1 (105730463): (RefSeq) sodium- and chloride-dependent GABA transporter 1 [K05034]
  SLC6A2 (105714063): (RefSeq) sodium-dependent noradrenaline transporter isoform X1 [K05035]
  SLC6A3 (105732957): (RefSeq) sodium-dependent dopamine transporter [K05036]
  SLC6A4 (105715166): (RefSeq) sodium-dependent serotonin transporter [K05037]
  SLC6A9 (105705136): (RefSeq) LOW QUALITY PROTEIN: sodium- and chloride-dependent glycine transporter 1 [K05038]
  SLC6A5 (105719991): (RefSeq) sodium- and chloride-dependent glycine transporter 2 [K05038]
  SLC6A11 (105731295): (RefSeq) sodium- and chloride-dependent GABA transporter 3 [K05044]
  SLC6A12 (105707876): (RefSeq) sodium- and chloride-dependent betaine transporter isoform X1 [K05045]
  SLC6A13 (105707865): (RefSeq) sodium- and chloride-dependent GABA transporter 2 isoform X1 [K05046]
  GABRA3 (105708108): gamma-aminobutyric acid receptor subunit alpha [K05175]
  GABRA4 (105709265): gamma-aminobutyric acid receptor subunit alpha [K05175]
  GABRA2 (105709288): gamma-aminobutyric acid receptor subunit alpha [K05175]
  GABRA5 (105722683): gamma-aminobutyric acid receptor subunit alpha [K05175]
  GABRA6 (105723198): gamma-aminobutyric acid receptor subunit alpha [K05175]
  GABRA1 (105723199): gamma-aminobutyric acid receptor subunit alpha [K05175]
  GABRB1 (105709208): gamma-aminobutyric acid receptor subunit beta [K05181]
  GABRB3 (105722684): gamma-aminobutyric acid receptor subunit beta [K05181]
  GABRB2 (105723197): gamma-aminobutyric acid receptor subunit beta [K05181]
  GABRD (105727782): gamma-aminobutyric acid receptor subunit delta [K05184]
  GABRE (105708107): gamma-aminobutyric acid receptor subunit epsilon [K05185]
  GABRG1 (105709302): gamma-aminobutyric acid receptor subunit gamma [K05186]
  GABRG3 (105722667): gamma-aminobutyric acid receptor subunit gamma [K05186]
  GABRG2 (105723127): gamma-aminobutyric acid receptor subunit gamma [K05186]
  GABRP (105723229): gamma-aminobutyric acid receptor subunit pi [K05189]
  GABRR2 (105711478): gamma-aminobutyric acid receptor subunit rho [K05190]
  GABRR1 (105711508): gamma-aminobutyric acid receptor subunit rho [K05190]
  GABRR3 (105732135): gamma-aminobutyric acid receptor subunit rho [K05190]
  GABRQ (105708109): gamma-aminobutyric acid receptor subunit theta [K05192]
  GLRA1 (105724148): (RefSeq) glycine receptor subunit alpha-1 isoform X1 [K05193]
  GLRA3 (105718866): glycine receptor alpha-3 [K05195]
  GLRB (105714538): (RefSeq) glycine receptor subunit beta [K05196]
  GRIA1 (105722087): glutamate receptor 1 [K05197]
  GRIA2 (105714537): glutamate receptor 2 [K05198]
  GRIA3 (105733158): glutamate receptor 3 [K05199]
  GRIA4 (105732388): glutamate receptor 4 [K05200]
  GRIK1 (105713071): glutamate receptor, ionotropic kainate 1 [K05201]
  GRIK2 (105707452): glutamate receptor, ionotropic kainate 2 [K05202]
  GRIK3 (105708142): glutamate receptor, ionotropic kainate 3 [K05203]
  GRIK4 (105729497): glutamate receptor, ionotropic kainate 4 [K05204]
  GRIK5 (105723457): glutamate receptor, ionotropic kainate 5 [K05205]
  GRIN1 (105712228): glutamate receptor ionotropic, NMDA 1 [K05208]
  GRIN2A (105714343): glutamate receptor ionotropic, NMDA 2A [K05209]
  GRIN2B (105713863): glutamate receptor ionotropic, NMDA 2B [K05210]
  GRIN2C (105718145): glutamate receptor ionotropic, NMDA 2C [K05211]
  GRIN2D (105713004): glutamate receptor ionotropic, NMDA 2D [K05212]
  GRIN3A (105727319): glutamate receptor ionotropic, NMDA 3A [K05213]
  GRIN3B (105705872): glutamate receptor ionotropic, NMDA 3B [K05214]
  P2RX2 (105709077): P2X purinoceptor 2 [K05216]
  P2RX3 (105733823): P2X purinoceptor 3 [K05217]
  P2RX4 (105728527): P2X purinoceptor 4 [K05218]
  P2RX5 (105714407): P2X purinoceptor 5 [K05219]
  P2RX6 (105726928): P2X purinoceptor 6 [K05221]
  POMC (105717891): proopiomelanocortin [K05228]
  AGRP (105727984): agouti related protein [K05231]
  TAC1 (105716187): tachykinin 1 [K05239]
  105705276: tachykinin 3 [K05240]
  TAC3 (105729128): tachykinin 3 [K05240]
  TAC4 (105724699): tachykinin 4 [K05241]
  SLC1A1 (105718745): (RefSeq) excitatory amino acid transporter 3 [K05612]
  SLC1A2 (105717278): (RefSeq) excitatory amino acid transporter 2 isoform X1 [K05613]
  SLC1A3 (105722489): (RefSeq) excitatory amino acid transporter 1 [K05614]
  SLC1A6 (105720966): (RefSeq) excitatory amino acid transporter 4 isoform X1 [K05617]
  SLC1A7 (105705144): (RefSeq) excitatory amino acid transporter 5 isoform X1 [K05618]
  DRD5 (105727229): dopamine receptor D5 [K05840]
  PLCB1 (105719088): 1-phosphatidylinositol 4,5-bisphosphate phosphodiesterase beta-1 isoform X1 [K05858; EC 3.1.4.11]
  PLCB4 (105719371): 1-phosphatidylinositol 4,5-bisphosphate phosphodiesterase beta-4 isoform X1 [K05858; EC 3.1.4.11]
  PLCB2 (105724146): 1-phosphatidylinositol 4,5-bisphosphate phosphodiesterase beta-2 isoform X1 [K05858; EC 3.1.4.11]
  PLCB3 (105724477): 1-phosphatidylinositol 4,5-bisphosphate phosphodiesterase beta-3 isoform X1 [K05858; EC 3.1.4.11]
  ADCY1 (105721461): adenylate cyclase type 1 [K08041; EC 4.6.1.1]
  ADCY2 (105732981): adenylate cyclase type 2 [K08042; EC 4.6.1.1]
  ADCY3 (105717935): adenylate cyclase type 3 isoform X1 [K08043; EC 4.6.1.1]
  ADCY4 (105727843): adenylate cyclase type 4 isoform X1 [K08044; EC 4.6.1.1]
  ADCY5 (105733651): adenylate cyclase type 5 isoform X2 [K08045; EC 4.6.1.1]
  ADCY6 (105709451): adenylate cyclase type 6 isoform X3 [K08046; EC 4.6.1.1]
  ADCY7 (105730804): adenylate cyclase type 7 [K08047; EC 4.6.1.1]
  ADCY8 (105723783): adenylate cyclase type 8 isoform X1 [K08048; EC 4.6.1.1]
  ADCY9 (105709814): adenylate cyclase type 9 isoform X1 [K08049; EC 4.6.1.1]
  SLC18A1 (105705449): (RefSeq) chromaffin granule amine transporter [K08155]
  SLC18A2 (105714148): (RefSeq) synaptic vesicular amine transporter [K08155]
  P2RY11 (105706065): P2Y purinoceptor 11 [K08387]
  P2RY13 (105706576): P2Y purinoceptor 13 [K08388]
  SLC17A6 (105720172): (RefSeq) vesicular glutamate transporter 2 [K12302]
  SLC17A7 (105724144): (RefSeq) vesicular glutamate transporter 1 [K12302]
  SLC17A8 (105728726): (RefSeq) vesicular glutamate transporter 3 [K12302]
  SLC17A9 (105708812): (RefSeq) voltage-gated purine nucleotide uniporter SLC17A9 isoform X3 [K12303]
  SLC5A7 (105732240): (RefSeq) high affinity choline transporter 1 [K14387]
  SLC18A3 (105734593): (RefSeq) vesicular acetylcholine transporter [K14636]
  SLC32A1 (105719136): (RefSeq) vesicular inhibitory amino acid transporter [K15015]
  PDYN (105719298): (RefSeq) proenkephalin-B [K15840]
  PENK (105724889): (RefSeq) proenkephalin-A [K18832]
  PRKCB (105725611): protein kinase C beta type isoform X1 [K19662; EC 2.7.11.13]
  PRKCG (105732524): protein kinase C gamma type isoform X1 [K19663; EC 2.7.11.13]
  OGFR (105708900): opioid growth factor receptor [K27951]
  OGFRL1 (105730557): opioid growth factor receptor [K27951]
